Organism: Aspergillus thermomutatus. Proteins placed by automatic annotation (unreviewed entries).

Sub-pathway: S-adenosyl-L-methionine from L-methionine
Step 1 of 1: methionine adenosyltransferase (EC 2.5.1.6). Genes: ETH1 (CDV56_100468, A0A397FXL6)
  L-methionine + ATP + H2O = S-adenosyl-L-methionine + phosphate + diphosphate [RHEA:21080]

Not placed at a step:
Other members. Genes: CDV56_103811 (A0A397GQU6)

Pathway: S-adenosyl-L-methionine biosynthesis (amino-acid biosynthesis) in Aspergillus thermomutatus.
